Butanoate metabolism in Thermaerobacillus caldiproteolyticus

Class: Lipid metabolism. Proteins placed by automatic annotation (unreviewed entries).

Other members. Genes: HNR31_001211 (A0A7V9Z5M9)
